Path2Models BMID000000141043: Fluorobenzoate degradation
Organism: Pantoea vagans (strain C9-1)
3 reactions and 3 genes.
The model assigns no subsystems; reactions are grouped by the KEGG pathway of their KEGG reaction, so a group may be only a fragment of its pathway. Arrows are two-way because the pipeline did not curate directions.

reaction | equation | compartment | EC | gene rule | PMID
MNXR60665_i: 4-fluoromuconolactone lactonohydrolase | H2O + 4-Fluoromuconolactone <-> 2 H(+) + maleylacetate + fluoride | intracellular | 3.1.1.45 | Pvag_3426 | -
MNXR60664_i: 5-fluoromuconolactone lactonohydrolase | H2O + 5-Fluoromuconolactone <-> 2 H(+) + maleylacetate + fluoride | intracellular | 3.1.1.45 | Pvag_3426 | -
MNXR44219_i: 3,5-dibromo-4-hydroxybenzamide hydro-lyase (nitrile-forming) | H2O + 3,5-dibromo-4-oxidobenzonitrile(1-) <-> 3,5-Dibromo-4-hydroxybenzamide | intracellular | 4.2.1.84 | Pvag_pPag20175 or Pvag_pPag20176 | -

Genes: Pvag_3426, Pvag_pPag20175, Pvag_pPag20176